A KEGG organism pathway
Organism: Nannospalax galili (Upper Galilee mountains blind mole rat) (Eukaryotes > Animals > Mammals > Rodents)
The steps and any description are KEGG's general ones. This genome's genes are matched to them by orthology.

## Genes
  Ngfr (103738367): nerve growth factor receptor [K02583]
  Cd46 (103727021): CD46 molecule [K04007]
  103736314: membrane cofactor protein-like [K04007]
  Chrna1 (103751758): cholinergic receptor nicotinic alpha 1 subunit [K04803]
  Ncam2 (103733853): neural cell adhesion molecule 2 [K06491]
  Ncam1 (103733871): neural cell adhesion molecule 1 [K06491]
  Slamf1 (103740217): signaling lymphocytic activation molecule family member 1 [K06536]
  103726531: CD209 antigen-like protein B [K06563]
  103726532: CD209 antigen-like protein C [K06563]
  103726535: CD209 antigen-like protein A [K06563]
  103743328: CD209 antigen-like protein D [K06563]
  103743330: CD209 antigen-like protein E [K06563]
  103743331: CD209 antigen-like protein A [K06563]
  Nectin4 (103745963): poliovirus receptor-related 4 [K06593]
  Asgr1 (103752162): asialoglycoprotein receptor 1 [K10063]
  Npc1 (103745675): Niemann-Pick C1 protein [K12385]
  Fcgr2b (103746773): Fc fragment of IgG receptor IIb [K12560]

Name of this pathway: Virion - Ebolavirus, Lyssavirus and Morbillivirus - Nannospalax galili (Upper Galilee mountains blind mole rat)
KEGG pathway ngi03265
Class: Genetic Information Processing > Information processing in viruses
